A KEGG organism pathway
Organism: Candidatus Desulfobacillus denitrificans (Prokaryotes > Bacteria > Betaproteobacteria > Desulfobacillus)
Genes are placed on KEGG's reference pathway by orthology. The organism may not use every step.

## Reaction sequence 1 (genes listed for only part of it)
Step 1: D-Glucose 1-phosphate => UDP-glucose. UTP + D-Glucose 1-phosphate <=> Diphosphate + UDP-glucose (R00289, EC 2.7.7.9). Catalysed by UTP--glucose-1-phosphate uridylyltransferase: DSYM_14410.
Step 2: UDP-glucose => Amylose. Reaction R00292. No gene is listed for this step.
Step 3: From the substrate of step 1: D-Glucose 1-phosphate => ADP-glucose. ATP + D-Glucose 1-phosphate <=> Diphosphate + ADP-glucose (R00948, EC 2.7.7.27). Catalysed by glucose-1-phosphate adenylyltransferase: DSYM_04420.
Step 4: ADP-glucose => Amylose. ADP-glucose + Amylose <=> ADP + Amylose (R02421, EC 2.4.1.21). Catalysed by starch synthase: DSYM_04360.
Step 5: Amylose <=> Starch (R02110, EC 2.4.1.18). Catalysed by 1,4-alpha-glucan branching enzyme: DSYM_04430.

## Reaction sequence 2
Step 1: Starch => D-Glucose 1-phosphate. Starch + Orthophosphate <=> Amylose + D-Glucose 1-phosphate (R02111, EC 2.4.1.1). Catalysed by glycogen phosphorylase: DSYM_04370; 4-alpha-glucanotransferase: DSYM_04400.
Step 2: D-Glucose 1-phosphate <=> D-Glucose 6-phosphate (R08639, EC 5.4.2.2). Catalysed by phosphomannomutase / phosphoglucomutase: DSYM_08790.

## Further reactions
* D-Glucose 1-phosphate => CDP-glucose. CTP + D-Glucose 1-phosphate <=> Diphosphate + CDP-glucose (R00956, EC 2.7.7.33). Catalysed by glucose-1-phosphate cytidylyltransferase: DSYM_02570.
* D-Glucose => D-Glucose 6-phosphate. ATP + D-Glucose <=> ADP + D-Glucose 6-phosphate (R00299, EC 2.7.1.2). Catalysed by glucokinase: DSYM_04450.
* D-Glucose 6-phosphate <=> D-Fructose 6-phosphate (R00771, EC 5.3.1.9). Catalysed by glucose-6-phosphate isomerase: DSYM_10350.
* alpha,alpha'-Trehalose 6-phosphate => alpha,alpha-Trehalose. alpha,alpha'-Trehalose 6-phosphate + H2O <=> alpha,alpha-Trehalose + Orthophosphate (R02778, EC 3.1.3.12). Catalysed by trehalose 6-phosphate phosphatase: DSYM_07180.
* Starch => D-Glucose. Starch + H2O <=> D-Glucose + Starch (R01790, EC 3.2.1.3). Catalysed by glucoamylase: DSYM_09680.
* Maltose => D-Glucose + Amylose. Amylose + n D-Glucose <=> n Maltose (R05196, EC 2.4.1.25). Catalysed by 4-alpha-glucanotransferase: DSYM_04400.
* Dextrin => D-Glucose. Dextrin + H2O <=> D-Glucose + Dextrin (R01791, EC 3.2.1.3). Catalysed by glucoamylase: DSYM_09680.

This pathway is Starch and sucrose metabolism - Candidatus Desulfobacillus denitrificans.
KEGG pathway ddz00500
Class: Metabolism > Carbohydrate metabolism

## Modules complete in this genome
* Glycogen biosynthesis, glucose-1P => glycogen/starch (M00854)
